A KEGG organism pathway
Organism: Mycobacterium kubicae (Prokaryotes > Bacteria > Actinomycetota > Mycobacterium)
Derived from the reference map by orthology, which does not show that the pathway is active here.

## Genes
* I2456_07405: SDR family NAD(P)-dependent oxidoreductase [K00076; EC 1.1.1.159]
* I2456_21845: SDR family oxidoreductase [K00076; EC 1.1.1.159]
* I2456_22895: SDR family oxidoreductase [K00076; EC 1.1.1.159]
* I2456_02760: AMP-binding protein [K15868; EC 6.2.1.7]
* I2456_18740: acyl--CoA ligase [K15868; EC 6.2.1.7]

The pathway described above: Secondary bile acid biosynthesis - Mycobacterium kubicae
KEGG pathway mku00121
Class: Metabolism > Lipid metabolism
